Protein homeostasis > protein quality control > Hsp90 chaperone system > Hsp90-co-chaperone (SGT1)
Physcomitrium patens, MapMan bin assignment (MapMan store resource 542)

Identifier: 19.1.6.3
Parent bin: Protein homeostasis > protein quality control > Hsp90 chaperone system

Genes assigned to this bin (1):
- pp3c22_12710v3.1
